ecHumanGEM (ecModels, model): Transport reactions (part 20 of 33)
Organism: Homo sapiens
8134 reactions and 608 genes.

- 7.8468e-07 prot_O14494 [cytosol] + pmet_HMR_6512_REV [extracellular] → FAD [cytosol]. (reversible) (No4), encoded by PLPP1.
- 0.0030864 prot_Q96Q11 [cytosol] + pmet_HMR_6512_REV [extracellular] → FAD [cytosol]. (reversible) (No5), encoded by TRNT1.
- 2.8607e-07 prot_Q13614 [cytosol] + pmet_HMR_6512_REV [extracellular] → FAD [cytosol]. (reversible) (No6), encoded by MTMR2.
- 2.8607e-07 prot_Q9BX95 [cytosol] + pmet_HMR_6512_REV [extracellular] → FAD [cytosol]. (reversible) (No7), encoded by SGPP1.
- 2.8607e-07 prot_Q9Y217 [cytosol] + pmet_HMR_6512_REV [extracellular] → FAD [cytosol]. (reversible) (No8), encoded by MTMR6.
- 7.8468e-07 prot_O43688 [cytosol] + pmet_HMR_6512_REV [extracellular] → FAD [cytosol]. (reversible) (No9), encoded by PLPP2.
- 7.8468e-07 prot_O14495 [cytosol] + pmet_HMR_6512_REV [extracellular] → FAD [cytosol]. (reversible) (No10), encoded by PLPP3.
- 2.8607e-07 prot_Q8IWX5 [cytosol] + pmet_HMR_6512_REV [extracellular] → FAD [cytosol]. (reversible) (No11), encoded by SGPP2.
- GDP [mitochondria] + GTP [cytosol] → pmet_HMR_4843_REV [mitochondria]. (reversible) (arm), encoded by ALDH3A1 or ALDH3B2 or ALDH1A3.
- 5.2411e-06 prot_P30838 [cytosol] + pmet_HMR_4843_REV [mitochondria] → GDP [cytosol] + GTP [mitochondria]. (reversible) (No1), encoded by ALDH3A1.
- 5.2411e-06 prot_P48448 [cytosol] + pmet_HMR_4843_REV [mitochondria] → GDP [cytosol] + GTP [mitochondria]. (reversible) (No2), encoded by ALDH3B2.
- 5.2411e-06 prot_P47895 [cytosol] + pmet_HMR_4843_REV [mitochondria] → GDP [cytosol] + GTP [mitochondria]. (reversible) (No3), encoded by ALDH1A3.
- ADP [peroxisome] + ATP [cytosol] → pmet_HMR_4908_REV [peroxisome]. (reversible) (arm), encoded by NME1-NME2 or NME3 or NME4 or NME5 or NME7 or AK9 or NME6 or NME1 or NME2.
- 3.1584e-07 prot_Q13232 [cytosol] + pmet_HMR_4908_REV [peroxisome] → ADP [cytosol] + ATP [peroxisome]. (reversible) (No1), encoded by NME3.
- 3.1584e-07 prot_O00746 [cytosol] + pmet_HMR_4908_REV [peroxisome] → ADP [cytosol] + ATP [peroxisome]. (reversible) (No2), encoded by NME4.
- 5.5556e-07 prot_P56597 [cytosol] + pmet_HMR_4908_REV [peroxisome] → ADP [cytosol] + ATP [peroxisome]. (reversible) (No3), encoded by NME5.
- 3.1584e-07 prot_Q9Y5B8 [cytosol] + pmet_HMR_4908_REV [peroxisome] → ADP [cytosol] + ATP [peroxisome]. (reversible) (No4), encoded by NME7.
- 5.5556e-07 prot_Q5TCS8 [cytosol] + pmet_HMR_4908_REV [peroxisome] → ADP [cytosol] + ATP [peroxisome]. (reversible) (No5), encoded by AK9.
- 3.1584e-07 prot_O75414 [cytosol] + pmet_HMR_4908_REV [peroxisome] → ADP [cytosol] + ATP [peroxisome]. (reversible) (No6), encoded by NME6.
- 3.1584e-07 prot_P15531 [cytosol] + pmet_HMR_4908_REV [peroxisome] → ADP [cytosol] + ATP [peroxisome]. (reversible) (No7), encoded by NME1.
- 1.055e-07 prot_P22392 [cytosol] + pmet_HMR_4908_REV [peroxisome] → ADP [cytosol] + ATP [peroxisome]. (reversible) (No8), encoded by NME2.
- (4Z,7Z,10Z,13Z,16Z,19Z)-docosahexaenoyl-CoA [cytosol] → (4Z,7Z,10Z,13Z,16Z,19Z)-docosahexaenoyl-CoA [peroxisome]. HMR_2514, no gene assigned.
- (4Z,7Z,10Z,13Z,16Z,19Z)-docosahexaenoyl-CoA [peroxisome] → (4Z,7Z,10Z,13Z,16Z,19Z)-docosahexaenoyl-CoA [cytosol]. (reversible), no gene assigned.
- (4Z,7Z,10Z,13Z,16Z)-docosapentaenoyl-CoA [cytosol] → (4Z,7Z,10Z,13Z,16Z)-docosapentaenoyl-CoA [peroxisome]. HMR_2412, no gene assigned.
- (4Z,7Z,10Z,13Z,16Z)-docosapentaenoyl-CoA [peroxisome] → (4Z,7Z,10Z,13Z,16Z)-docosapentaenoyl-CoA [cytosol]. (reversible), no gene assigned.
- (4Z,7Z,10Z,13Z,16Z)-docosapentaenoyl-CoA [cytosol] + ATP [cytosol] + H2O [cytosol] → (4Z,7Z,10Z,13Z,16Z)-docosapentaenoyl-CoA [peroxisome] + ADP [cytosol] + H+ [cytosol] + Pi [cytosol]. Transport of Docosapentenoylcoa into Peroxisomes., encoded by ABCD1 and ABCD2.
- acetyl-CoA [cytosol] → acetyl-CoA [peroxisome]. HMR 3106, no gene assigned.
- acetyl-CoA [peroxisome] → acetyl-CoA [cytosol]. (reversible), no gene assigned.
- acetyl-CoA [cytosol] → acetyl-CoA [Golgi apparatus]. HMR_8225, encoded by SLC33A1.
- acetyl-CoA [Golgi apparatus] → acetyl-CoA [cytosol]. (reversible), encoded by SLC33A1.
- acetyl-CoA [cytosol] → acetyl-CoA [nucleus]. HMR_1090, no gene assigned.
- acetyl-CoA [nucleus] → acetyl-CoA [cytosol]. (reversible), no gene assigned.
- acetyl-CoA [cytosol] → acetyl-CoA [endoplasmic reticulum]. Acetyl Coenzyme A Transport, encoded by SLC33A1.
- acetyl-CoA [endoplasmic reticulum] → acetyl-CoA [cytosol]. Acetyl Coenzyme A Transport (reversible), encoded by SLC33A1.
- 4(R),8-dimethyl-nonanoyl-CoA [cytosol] → 4(R),8-dimethyl-nonanoyl-CoA [peroxisome]. HMR_3517, no gene assigned.
- 4(R),8-dimethyl-nonanoyl-CoA [peroxisome] → 4(R),8-dimethyl-nonanoyl-CoA [cytosol]. (reversible), no gene assigned.
- 7alpha,12alpha-dihydroxycholest-4-en-3-one [endoplasmic reticulum] + ATP [endoplasmic reticulum] + H2O [endoplasmic reticulum] → 7alpha,12alpha-dihydroxycholest-4-en-3-one [cytosol] + ADP [endoplasmic reticulum] + H+ [endoplasmic reticulum] + Pi [endoplasmic reticulum]. HMR_1592, no gene assigned.
- 7alpha,12alpha-dihydroxycholest-4-en-3-one [cytosol] → 7alpha,12alpha-dihydroxycholest-4-en-3-one [endoplasmic reticulum]. HMR_1593, no gene assigned.
- 7alpha,12alpha-dihydroxycholest-4-en-3-one [endoplasmic reticulum] → 7alpha,12alpha-dihydroxycholest-4-en-3-one [cytosol]. (reversible), no gene assigned.
- 7alpha,12alpha-dihydroxycholest-4-en-3-one [cytosol] + ATP [cytosol] + H2O [cytosol] → ADP [cytosol] + H+ [cytosol] + Pi [cytosol] + 7alpha,12alpha-dihydroxycholest-4-en-3-one [extracellular]. Transport of 7Alpha, 12Alpha-Dihydroxycholest-4-En-3-One, Active Transport, encoded by ABCB11 or ABCC3 or ABCC11.
- 7alpha,12alpha-dihydroxycholest-4-en-3-one [endoplasmic reticulum] → 7alpha,12alpha-dihydroxycholest-4-en-3-one [mitochondria]. Lipid, Flip-Flop Intracellular Transport (reversible), no gene assigned.
- 7alpha,12alpha-dihydroxycholest-4-en-3-one [mitochondria] → 7alpha,12alpha-dihydroxycholest-4-en-3-one [endoplasmic reticulum]. Lipid, Flip-Flop Intracellular Transport, no gene assigned.
- 3alpha,7alpha,12alpha-trihydroxy-5beta-cholestanate [cytosol] + ATP [cytosol] + H2O [cytosol] → 3alpha,7alpha,12alpha-trihydroxy-5beta-cholestanate [peroxisome] + ADP [cytosol] + H+ [cytosol] + Pi [cytosol]. HMR_1622, encoded by ABCD3.
- 3alpha,7alpha,12alpha-trihydroxy-5beta-cholestanate [peroxisome] → 3alpha,7alpha,12alpha-trihydroxy-5beta-cholestanate [cytosol]. (reversible), no gene assigned.
- 3alpha,7alpha,12alpha-trihydroxy-5beta-cholestanate [cytosol] → 3alpha,7alpha,12alpha-trihydroxy-5beta-cholestanate [peroxisome]. HMR 1623, no gene assigned.
- 3alpha,7alpha,12alpha-trihydroxy-5beta-cholestanate [peroxisome] → 3alpha,7alpha,12alpha-trihydroxy-5beta-cholestanate [mitochondria]. Lipid, Flip-Flop Intracellular Transport (reversible) (EC 2.3.1.21), no gene assigned.
- 3alpha,7alpha,12alpha-trihydroxy-5beta-cholestanate [mitochondria] → 3alpha,7alpha,12alpha-trihydroxy-5beta-cholestanate [peroxisome]. Lipid, Flip-Flop Intracellular Transport (EC 2.3.1.21), no gene assigned.
- 3alpha,7alpha,12alpha-trihydroxy-5beta-cholestanate → pmet_HMR_1620_REV in the mitochondria. (reversible) (arm), encoded by SLC27A5 or SLC27A2.
- 4.6296e-05 prot_Q9Y2P5 [cytosol] + pmet_HMR_1620_REV [mitochondria] → 3alpha,7alpha,12alpha-trihydroxy-5beta-cholestanate [cytosol]. (reversible) (No1), encoded by SLC27A5.
- 3alpha,7alpha,12alpha-trihydroxy-5beta-cholestanate [cytosol] + ATP [cytosol] + H2O [cytosol] → ADP [cytosol] + H+ [cytosol] + Pi [cytosol] + 3alpha,7alpha,12alpha-trihydroxy-5beta-cholestanate [extracellular]. Transport of 3Alpha, 7Alpha, 12Alpha-Trihydroxy-5Beta-Cholestanoate, Active Transport, encoded by ABCB11 or ABCC3 or ABCC11.
- Na+ [extracellular] + 3alpha,7alpha,12alpha-trihydroxy-5beta-cholestanate [extracellular] → 3alpha,7alpha,12alpha-trihydroxy-5beta-cholestanate [cytosol] + Na+ [cytosol]. Transport of 3Alpha, 7Alpha, 12Alpha-Trihydroxy-5Beta-Cholestanoate, Sodium Symport (reversible), encoded by SLC10A1.
- 3alpha,7alpha,12alpha-trihydroxy-5beta-cholestanate [cytosol] + Na+ [cytosol] → Na+ [extracellular] + 3alpha,7alpha,12alpha-trihydroxy-5beta-cholestanate [extracellular]. Transport of 3Alpha, 7Alpha, 12Alpha-Trihydroxy-5Beta-Cholestanoate, Sodium Symport, encoded by SLC10A1.
- 3alpha,7alpha,12alpha-trihydroxy-5beta-cholestanate → pmet_HMR_1619 in the cytosol. (arm), encoded by SLC27A5 or SLC27A2.
- pmet_HMR_1619 [cytosol] + 4.6296e-05 prot_Q9Y2P5 [cytosol] → 3alpha,7alpha,12alpha-trihydroxy-5beta-cholestanate [endoplasmic reticulum]. (No1), encoded by SLC27A5.
- 3alpha,7alpha,12alpha-trihydroxy-5beta-cholestanate → pmet_HMR_1619_REV in the endoplasmic reticulum. (reversible) (arm), encoded by SLC27A5 or SLC27A2.
- 4.6296e-05 prot_Q9Y2P5 [cytosol] + pmet_HMR_1619_REV [endoplasmic reticulum] → 3alpha,7alpha,12alpha-trihydroxy-5beta-cholestanate [cytosol]. (reversible) (No1), encoded by SLC27A5.
- 3alpha,7alpha,12alpha-trihydroxy-5beta-cholestanate → pmet_HMR_1620 in the cytosol. (arm), encoded by SLC27A5 or SLC27A2.
- 4.6296e-05 prot_Q9Y2P5 [cytosol] + pmet_HMR_1620 [cytosol] → 3alpha,7alpha,12alpha-trihydroxy-5beta-cholestanate [mitochondria]. (No1), encoded by SLC27A5.
- 4.6296e-05 prot_O14975 [cytosol] + pmet_HMR_1620 [cytosol] → 3alpha,7alpha,12alpha-trihydroxy-5beta-cholestanate [mitochondria]. (No2), encoded by SLC27A2.
- 4.6296e-05 prot_O14975 [cytosol] + pmet_HMR_1619_REV [endoplasmic reticulum] → 3alpha,7alpha,12alpha-trihydroxy-5beta-cholestanate [cytosol]. (reversible) (No2), encoded by SLC27A2.
- 4.6296e-05 prot_O14975 [cytosol] + pmet_HMR_1619 [cytosol] → 3alpha,7alpha,12alpha-trihydroxy-5beta-cholestanate [endoplasmic reticulum]. (No2), encoded by SLC27A2.
- 4.6296e-05 prot_O14975 [cytosol] + pmet_HMR_1620_REV [mitochondria] → 3alpha,7alpha,12alpha-trihydroxy-5beta-cholestanate [cytosol]. (reversible) (No2), encoded by SLC27A2.
- choloyl-CoA [cytosol] → choloyl-CoA [peroxisome]. HMR_1656, no gene assigned.
- choloyl-CoA [peroxisome] → choloyl-CoA [cytosol]. (reversible), no gene assigned.
- choloyl-CoA [cytosol] + H+ [inner mitochondria] → choloyl-CoA [mitochondria] + H+ [mitochondria]. HMR 7758, encoded by DBI.
- choloyl-CoA [cytosol] → choloyl-CoA [endoplasmic reticulum]. Postulated Transport Reaction (reversible), no gene assigned.
- choloyl-CoA [endoplasmic reticulum] → choloyl-CoA [cytosol]. Postulated Transport Reaction, no gene assigned.
- 5beta-cholestane-3alpha,7alpha-diol [cytosol] → 5beta-cholestane-3alpha,7alpha-diol [mitochondria]. HMR_1679, no gene assigned.
- 5beta-cholestane-3alpha,7alpha-diol [mitochondria] → 5beta-cholestane-3alpha,7alpha-diol [cytosol]. (reversible), no gene assigned.
- 5beta-cholestane-3alpha,7alpha-diol [cytosol] → 5beta-cholestane-3alpha,7alpha-diol [endoplasmic reticulum]. Lipid, Flip-Flop Intracellular Transport, no gene assigned.
- 5beta-cholestane-3alpha,7alpha-diol [endoplasmic reticulum] → 5beta-cholestane-3alpha,7alpha-diol [cytosol]. Lipid, Flip-Flop Intracellular Transport (reversible), no gene assigned.
- 3alpha,7alpha-dihydroxy-5beta-cholestanate [cytosol] → 3alpha,7alpha-dihydroxy-5beta-cholestanate [endoplasmic reticulum]. HMR_1695, no gene assigned.
- 3alpha,7alpha-dihydroxy-5beta-cholestanate [endoplasmic reticulum] → 3alpha,7alpha-dihydroxy-5beta-cholestanate [cytosol]. (reversible), no gene assigned.
- 3alpha,7alpha-dihydroxy-5beta-cholestanate [cytosol] + ATP [cytosol] + H2O [cytosol] → 3alpha,7alpha-dihydroxy-5beta-cholestanate [peroxisome] + ADP [cytosol] + H+ [cytosol] + Pi [cytosol]. HMR_1696, encoded by ABCD3.
- 3alpha,7alpha-dihydroxy-5beta-cholestanate [peroxisome] → 3alpha,7alpha-dihydroxy-5beta-cholestanate [mitochondria]. Lipid, Flip-Flop Intracellular Transport (reversible) (EC 4.1.1.34), no gene assigned.
- 3alpha,7alpha-dihydroxy-5beta-cholestanate [mitochondria] → 3alpha,7alpha-dihydroxy-5beta-cholestanate [peroxisome]. Lipid, Flip-Flop Intracellular Transport (EC 4.1.1.34), no gene assigned.
- 3alpha,7alpha-dihydroxy-5beta-cholestanate → pmet_HMR_1694_REV in the mitochondria. (reversible) (arm), encoded by ACAA1 or HADHB or MYO5B or ACAA2.
- 1.8769e-05 prot_P09110 [cytosol] + pmet_HMR_1694_REV [mitochondria] → 3alpha,7alpha-dihydroxy-5beta-cholestanate [cytosol]. (reversible) (No1), encoded by ACAA1.
- 3alpha,7alpha-dihydroxy-5beta-cholestanate [cytosol] + ATP [cytosol] + H2O [cytosol] → ADP [cytosol] + H+ [cytosol] + Pi [cytosol] + 3alpha,7alpha-dihydroxy-5beta-cholestanate [extracellular]. Transport of 3Alpha, 7Alpha-Dihydroxy-5Beta-Cholestanate, Active Transport, encoded by ABCB11 or ABCC3 or ABCC11.
- Na+ [extracellular] + 3alpha,7alpha-dihydroxy-5beta-cholestanate [extracellular] → 3alpha,7alpha-dihydroxy-5beta-cholestanate [cytosol] + Na+ [cytosol]. Transport of 3Alpha, 7Alpha-Dihydroxy-5Beta-Cholestanate, Sodium Symport (reversible), encoded by SLC10A1.
- 3alpha,7alpha-dihydroxy-5beta-cholestanate [cytosol] + Na+ [cytosol] → Na+ [extracellular] + 3alpha,7alpha-dihydroxy-5beta-cholestanate [extracellular]. Transport of 3Alpha, 7Alpha-Dihydroxy-5Beta-Cholestanate, Sodium Symport, encoded by SLC10A1.
- 3alpha,7alpha-dihydroxy-5beta-cholestanate → pmet_HMR_1694 in the cytosol. (arm), encoded by ACAA1 or HADHB or MYO5B or ACAA2.
- 1.8769e-05 prot_P09110 [cytosol] + pmet_HMR_1694 [cytosol] → 3alpha,7alpha-dihydroxy-5beta-cholestanate [mitochondria]. (No1), encoded by ACAA1.
- 1.8769e-05 prot_P55084 [cytosol] + pmet_HMR_1694 [cytosol] → 3alpha,7alpha-dihydroxy-5beta-cholestanate [mitochondria]. (No2), encoded by HADHB.
- 1.8769e-05 prot_Q9ULV0 [cytosol] + pmet_HMR_1694 [cytosol] → 3alpha,7alpha-dihydroxy-5beta-cholestanate [mitochondria]. (No3), encoded by MYO5B.
- 1.8769e-05 prot_P42765 [cytosol] + pmet_HMR_1694 [cytosol] → 3alpha,7alpha-dihydroxy-5beta-cholestanate [mitochondria]. (No4), encoded by ACAA2.
- 1.8769e-05 prot_P55084 [cytosol] + pmet_HMR_1694_REV [mitochondria] → 3alpha,7alpha-dihydroxy-5beta-cholestanate [cytosol]. (reversible) (No2), encoded by HADHB.
- 1.8769e-05 prot_Q9ULV0 [cytosol] + pmet_HMR_1694_REV [mitochondria] → 3alpha,7alpha-dihydroxy-5beta-cholestanate [cytosol]. (reversible) (No3), encoded by MYO5B.
- 1.8769e-05 prot_P42765 [cytosol] + pmet_HMR_1694_REV [mitochondria] → 3alpha,7alpha-dihydroxy-5beta-cholestanate [cytosol]. (reversible) (No4), encoded by ACAA2.
- chenodeoxycholoyl-CoA [cytosol] → chenodeoxycholoyl-CoA [peroxisome]. HMR_1717, no gene assigned.
- chenodeoxycholoyl-CoA [peroxisome] → chenodeoxycholoyl-CoA [cytosol]. (reversible), no gene assigned.
- chenodeoxycholoyl-CoA [cytosol] → chenodeoxycholoyl-CoA [endoplasmic reticulum]. HMR_1725, no gene assigned.
- chenodeoxycholoyl-CoA [endoplasmic reticulum] → chenodeoxycholoyl-CoA [cytosol]. (reversible), no gene assigned.
- 27-hydroxycholesterol [cytosol] → 27-hydroxycholesterol [mitochondria]. HMR 1764, no gene assigned.
- 27-hydroxycholesterol [mitochondria] → 27-hydroxycholesterol [cytosol]. (reversible), no gene assigned.
- 5beta-cholestane-3alpha,7alpha,12alpha,26-tetrol [cytosol] → 5beta-cholestane-3alpha,7alpha,12alpha,26-tetrol [mitochondria]. HMR_1772, no gene assigned.
- 5beta-cholestane-3alpha,7alpha,12alpha,26-tetrol [mitochondria] → 5beta-cholestane-3alpha,7alpha,12alpha,26-tetrol [cytosol]. (reversible), no gene assigned.
- 5beta-cholestane-3alpha,7alpha,26-triol [cytosol] → 5beta-cholestane-3alpha,7alpha,26-triol [mitochondria]. HMR_1774, no gene assigned.
- deoxycholoyl-CoA [cytosol] → deoxycholoyl-CoA [peroxisome]. HMR_1836, no gene assigned.
- deoxycholoyl-CoA [peroxisome] → deoxycholoyl-CoA [cytosol]. (reversible), no gene assigned.
- deoxycholoyl-CoA [cytosol] → deoxycholoyl-CoA [endoplasmic reticulum]. (reversible), no gene assigned.
- deoxycholoyl-CoA [endoplasmic reticulum] → deoxycholoyl-CoA [cytosol]. HMR 9716, no gene assigned.
- chenodiol [cytosol] → chenodiol [endoplasmic reticulum]. HMR_1854, no gene assigned.
- chenodiol [endoplasmic reticulum] → chenodiol [cytosol]. (reversible), no gene assigned.
- Na+ [extracellular] + taurocholate [extracellular] → Na+ [cytosol] + taurocholate [cytosol]. HMR_1855, encoded by SLC10A1.
- taurocholate [cytosol] → taurocholate [extracellular]. Bile Acid Intracellular Transport (reversible) (EC 6.2.1.5), no gene assigned.
- taurocholate [extracellular] → taurocholate [cytosol]. Bile Acid Intracellular Transport (EC 6.2.1.5), no gene assigned.
- taurocholate [cytosol] → taurocholate [peroxisome]. Bile Acid Intracellular Transport (reversible) (EC 3.2.1.26), no gene assigned.
- 2 ATP [peroxisome] + 2 H2O [peroxisome] + taurocholate [peroxisome] → 2 ADP [peroxisome] + 2 H+ [peroxisome] + 2 Pi [peroxisome] + taurocholate [extracellular]. HMR_1857, no gene assigned.
- ATP [cytosol] + H2O [cytosol] + taurocholate [extracellular] → ADP [cytosol] + H+ [cytosol] + Pi [cytosol] + taurocholate [cytosol]. Bile Acid Transport by ABCa8, encoded by ABCA8.
- taurocholate [peroxisome] → taurocholate [cytosol]. Bile Acid Intracellular Transport (EC 3.2.1.26), no gene assigned.
- ATP [peroxisome] + H2O [peroxisome] + taurocholate [peroxisome] → ADP [peroxisome] + H+ [peroxisome] + Pi [peroxisome] + taurocholate [extracellular]. Vesicular Transport, no gene assigned.
- 2 ATP [peroxisome] + 2 H2O [peroxisome] + taurochenodeoxycholate [peroxisome] → 2 ADP [peroxisome] + 2 H+ [peroxisome] + 2 Pi [peroxisome] + taurochenodeoxycholate [extracellular]. HMR_1861, no gene assigned.
- taurochenodeoxycholate [extracellular] → taurochenodeoxycholate [cytosol]. Bile Acid Intracellular Transport (EC 4.2.1.17), no gene assigned.
- taurochenodeoxycholate [cytosol] → taurochenodeoxycholate [extracellular]. Bile Acid Intracellular Transport (reversible) (EC 4.2.1.17), no gene assigned.
- taurochenodeoxycholate [cytosol] → taurochenodeoxycholate [peroxisome]. Bile Acid Intracellular Transport (reversible), no gene assigned.
- taurochenodeoxycholate [peroxisome] → taurochenodeoxycholate [cytosol]. Bile Acid Intracellular Transport, no gene assigned.
- ATP [peroxisome] + H2O [peroxisome] + taurochenodeoxycholate [peroxisome] → ADP [peroxisome] + H+ [peroxisome] + Pi [peroxisome] + taurochenodeoxycholate [extracellular]. Vesicular Transport, no gene assigned.
- Ca2+ [cytosol] + 4 Li+ [extracellular] → Ca2+ [extracellular] + 4 Li+ [cytosol]. HMR_9580, encoded by SLC8B1.
- Ca2+ [extracellular] + 4 Na+ [cytosol] + NH4+ [extracellular] → Ca2+ [cytosol] + 4 Na+ [extracellular] + NH4+ [cytosol]. Na+/Ca2+-NH4+ Antiport, encoded by SLC24A1 or SLC24A2.
- Ca2+ [cytosol] + 3 Na+ [extracellular] → Ca2+ [extracellular] + 3 Na+ [cytosol]. HMR_7630, encoded by SLC8A3 or SLC8A2 or SLC8A1.
- Ca2+ [extracellular] → Ca2+ [cytosol]. Calcium (Ca+2) Transport via Diffusion (Extracellular to Cytosol) (EC 3.6.3.8), no gene assigned.
- Ca2+ [cytosol] + K+ [cytosol] + 4 Na+ [extracellular] → Ca2+ [extracellular] + K+ [extracellular] + 4 Na+ [cytosol]. HMR_7631, encoded by SLC24A1 or SLC24A4 or SLC24A2 or SLC24A3 or SLC24A5.
- Ca2+ [extracellular] + H+ [cytosol] + homocarnosine [extracellular] → Ca2+ [cytosol] + H+ [extracellular] + homocarnosine [cytosol]. Transport of Homocarnosine (reversible), no gene assigned.
- Ca2+ [cytosol] + 4 Na+ [extracellular] + NH3 [cytosol] → Ca2+ [extracellular] + 4 Na+ [cytosol] + NH3 [extracellular]. HMR_7632, encoded by SLC24A1 or SLC24A2.
- Ca2+ [cytosol] + H+ [extracellular] + homocarnosine [cytosol] → Ca2+ [extracellular] + H+ [cytosol] + homocarnosine [extracellular]. Transport of Homocarnosine, no gene assigned.
- Ca2+ [cytosol] + 4 Na+ [extracellular] + NH4+ [cytosol] → Ca2+ [extracellular] + 4 Na+ [cytosol] + NH4+ [extracellular]. Na+/Ca2+-NH4+ Antiport (reversible), encoded by SLC24A1 or SLC24A2.
- Ca2+ [cytosol] → Ca2+ [extracellular]. Calcium (Ca+2) Transport via Diffusion (Extracellular to Cytosol) (reversible) (EC 3.6.3.8), no gene assigned.
- ATP + 2 Ca2+ + H2O → pmet_HMR_7629 in the cytosol. (arm), encoded by ATP2C1 or ATP2B4 or ATP2C2 or ATP2B3 or ATP2B1 or ATP2A3 or ATP2B2 or ATP2A2 or ATP2A1.
- pmet_HMR_7629 [cytosol] + 2.1368e-06 prot_P98194 [cytosol] → ADP [cytosol] + 2 Ca2+ [extracellular] + H+ [cytosol] + Pi [cytosol]. (No1), encoded by ATP2C1.
- pmet_HMR_7629 [cytosol] + 2.1368e-06 prot_P23634 [cytosol] → ADP [cytosol] + 2 Ca2+ [extracellular] + H+ [cytosol] + Pi [cytosol]. (No2), encoded by ATP2B4.
- pmet_HMR_7629 [cytosol] + 2.1368e-06 prot_O75185 [cytosol] → ADP [cytosol] + 2 Ca2+ [extracellular] + H+ [cytosol] + Pi [cytosol]. (No3), encoded by ATP2C2.
- pmet_HMR_7629 [cytosol] + 2.1368e-06 prot_Q16720 [cytosol] → ADP [cytosol] + 2 Ca2+ [extracellular] + H+ [cytosol] + Pi [cytosol]. (No4), encoded by ATP2B3.
- pmet_HMR_7629 [cytosol] + 2.1368e-06 prot_P20020 [cytosol] → ADP [cytosol] + 2 Ca2+ [extracellular] + H+ [cytosol] + Pi [cytosol]. (No5), encoded by ATP2B1.
- pmet_HMR_7629 [cytosol] + 2.1368e-06 prot_Q93084 [cytosol] → ADP [cytosol] + 2 Ca2+ [extracellular] + H+ [cytosol] + Pi [cytosol]. (No6), encoded by ATP2A3.
- pmet_HMR_7629 [cytosol] + 2.1368e-06 prot_Q01814 [cytosol] → ADP [cytosol] + 2 Ca2+ [extracellular] + H+ [cytosol] + Pi [cytosol]. (No7), encoded by ATP2B2.
- pmet_HMR_7629 [cytosol] + 2.1368e-06 prot_P16615 [cytosol] → ADP [cytosol] + 2 Ca2+ [extracellular] + H+ [cytosol] + Pi [cytosol]. (No8), encoded by ATP2A2.
- pmet_HMR_7629 [cytosol] + 2.1368e-06 prot_O14983 [cytosol] → ADP [cytosol] + 2 Ca2+ [extracellular] + H+ [cytosol] + Pi [cytosol]. (No9), encoded by ATP2A1.
- ATP + Ca2+ + H2O → pmet_CAATPS in the cytosol. Ca ATPase (arm), encoded by ATP2B4 or ATP2B3 or ATP2B1 or ATP2B2.
- 1.8643e-06 prot_P23634 [cytosol] + pmet_CAATPS [cytosol] → ADP [cytosol] + Ca2+ [extracellular] + H+ [extracellular] + Pi [cytosol]. Ca ATPase (No1), encoded by ATP2B4.
- 1.8643e-06 prot_Q16720 [cytosol] + pmet_CAATPS [cytosol] → ADP [cytosol] + Ca2+ [extracellular] + H+ [extracellular] + Pi [cytosol]. Ca ATPase (No2), encoded by ATP2B3.
- 1.8643e-06 prot_P20020 [cytosol] + pmet_CAATPS [cytosol] → ADP [cytosol] + Ca2+ [extracellular] + H+ [extracellular] + Pi [cytosol]. Ca ATPase (No3), encoded by ATP2B1.
- 1.8643e-06 prot_Q01814 [cytosol] + pmet_CAATPS [cytosol] → ADP [cytosol] + Ca2+ [extracellular] + H+ [extracellular] + Pi [cytosol]. Ca ATPase (No4), encoded by ATP2B2.
- guanidine [cytosol] → guanidine [extracellular]. HMR 9581, encoded by SLC22A3 or SLC22A1.
- guanidine [extracellular] + H+ [extracellular] → guanidine [cytosol] + H+ [cytosol]. HMR 9582, encoded by SLC47A1 or SLC47A2.
- guanidine [extracellular] → guanidine [cytosol]. (reversible), encoded by SLC22A3 or SLC22A1.
- metformin [cytosol] → metformin [extracellular]. HMR 9583, encoded by SLC22A2 or SLC22A1.
- H+ [extracellular] + metformin [extracellular] → H+ [cytosol] + metformin [cytosol]. HMR 9584, encoded by SLC47A1 or SLC47A2.
- metformin [extracellular] → metformin [cytosol]. (reversible), encoded by SLC22A2 or SLC22A1.
- cholesterol [cytosol] → cholesterol [extracellular]. HMR_0018, encoded by NPC1L1.
- cholesterol [extracellular] → cholesterol [cytosol]. (reversible), encoded by NPC1L1.
- ATP [cytosol] + cholesterol [cytosol] + H2O [cytosol] → ADP [cytosol] + cholesterol [extracellular] + H+ [cytosol] + Pi [cytosol]. HMR_1911, encoded by (ABCG5 and ABCG8) or ABCA1 or ABCG1.
- cholesterol [cytosol] → cholesterol [mitochondria]. HMR_1915, no gene assigned.
- cholesterol [mitochondria] → cholesterol [cytosol]. (reversible), no gene assigned.
- cholesterol [cytosol] → cholesterol [lysosome]. HMR_1917, encoded by HDLBP or NPC1.
- cholesterol [lysosome] → cholesterol [mitochondria]. HMR_5046, encoded by STARD3.
- cholesterol [mitochondria] → cholesterol [lysosome]. (reversible), encoded by STARD3.
- cholesterol [lysosome] → cholesterol [endoplasmic reticulum]. HMR_5045, no gene assigned.
- ATP [endoplasmic reticulum] + cholesterol [endoplasmic reticulum] + H2O [endoplasmic reticulum] → ADP [endoplasmic reticulum] + cholesterol [cytosol] + H+ [endoplasmic reticulum] + Pi [endoplasmic reticulum]. HMR_1910, no gene assigned.
- cholesterol [cytosol] → cholesterol [Golgi apparatus]. HMR 1916, encoded by HDLBP or NPC1.
- ATP [cytosol] + cholesterol [Golgi apparatus] + H2O [cytosol] → ADP [cytosol] + cholesterol [cytosol] + H+ [cytosol] + Pi [cytosol]. HMR_8661, encoded by ABCA1.
- cholesterol [cytosol] → cholesterol [endoplasmic reticulum]. HMR_1530, no gene assigned.
- cholesterol [endoplasmic reticulum] → cholesterol [mitochondria]. Cholesterol Intracellular Transport, no gene assigned.
- cholesterol [mitochondria] → cholesterol [endoplasmic reticulum]. Cholesterol Intracellular Transport (reversible), no gene assigned.
- ATP [endoplasmic reticulum] + cholesterol [endoplasmic reticulum] + H2O [endoplasmic reticulum] → ADP [endoplasmic reticulum] + cholesterol [extracellular] + H+ [endoplasmic reticulum] + Pi [endoplasmic reticulum]. ATP-Binding Cassette (ABC) Tcdb:3.A.1.204.5, encoded by ABCG5 and ABCG8.
- cholesterol [endoplasmic reticulum] → cholesterol [lysosome]. (reversible), no gene assigned.
- cholesterol [lysosome] → cholesterol [cytosol]. (reversible), encoded by HDLBP or NPC1.
- cholesterol + PAPS → pmet_HMR_1919 in the cytosol. (arm), encoded by SULT2B1 or SULT1A3.
- 0.021368 prot_O00204 + pmet_HMR_1919 → cholesterol-sulfate + H+ + PAP in the cytosol. (No1), encoded by SULT2B1.
- cholesterol-sulfate [cytosol] → cholesterol-sulfate [endoplasmic reticulum]. HMR 7949, no gene assigned.
- cholesterol-sulfate [endoplasmic reticulum] → cholesterol-sulfate [cytosol]. (reversible), no gene assigned.
- cholesterol-sulfate [cytosol] → cholesterol-sulfate [extracellular]. Transport of Cholesterol Sulfate, Extracellular Space, within Lipoproteins, no gene assigned.
- 0.0022401 prot_P0DMM9 + pmet_HMR_1919 → cholesterol-sulfate + H+ + PAP in the cytosol. (No2), encoded by SULT1A3.
- cholesterol [endoplasmic reticulum] → cholesterol [cytosol]. (reversible), no gene assigned.
- cholesterol [Golgi apparatus] → cholesterol [cytosol]. (reversible), encoded by HDLBP or NPC1.
- cholesterol-ester pool [extracellular] → cholesterol-ester pool [lysosome]. HMR 0019, encoded by SCARB1.
- cholesterol-ester pool [lysosome] → cholesterol-ester pool [endoplasmic reticulum]. HMR 3597, no gene assigned.
- cholesterol-ester pool [endoplasmic reticulum] → cholesterol-ester pool [cytosol]. (reversible), no gene assigned.
- cholesterol-ester pool [cytosol] → cholesterol-ester pool [endoplasmic reticulum]. HMR 0020, no gene assigned.
- cholesterol-ester pool [cytosol] → cholesterol-ester pool [extracellular]. Transport of Cholesterol Ester, no gene assigned.
- cholesterol-ester pool [extracellular] → cholesterol-ester pool [cytosol]. Cholesterol Ester Transporter, no gene assigned.
- cholesterol-ester pool [cytosol] → cholesterol-ester pool [extracellular]. Cholesterol Ester Transporter (reversible), no gene assigned.
- glycerol [cytosol] → glycerol [extracellular]. HMR_0444, encoded by AQP7 or AQP3 or AQP7B.
- glycerol [extracellular] + H2O [extracellular] → glycerol [cytosol] + H2O [cytosol]. Water And Glycerol Transport by Aqp, encoded by AQP9 or AQP10 or AQP7 or AQP3.
- glycerol [cytosol] → glycerol [mitochondria]. HMR_0446, no gene assigned.
- glycerol [mitochondria] → glycerol [cytosol]. (reversible), no gene assigned.
- glycerol [cytosol] + H2O [cytosol] → glycerol [extracellular] + H2O [extracellular]. Water And Glycerol Transport by Aqp (reversible), encoded by AQP9 or AQP10 or AQP7 or AQP3.
- glycerol [extracellular] → glycerol [cytosol]. (reversible), encoded by AQP7 or AQP3 or AQP7B.
- glucosylceramide pool [cytosol] → glucosylceramide pool [extracellular]. HMR 0770, encoded by GLTP.
- ATP [Golgi apparatus] + glucosylceramide pool [extracellular] + H2O [Golgi apparatus] → ADP [Golgi apparatus] + glucosylceramide pool [Golgi apparatus] + H+ [Golgi apparatus] + Pi [Golgi apparatus]. Endocytosis of Glucosylceramide, no gene assigned.
- glucosylceramide pool [Golgi apparatus] → glucosylceramide pool [extracellular]. Vesicle Transport of Glucosylceramide from Golgi to Extracellular, no gene assigned.
- ATP [lysosome] + glucosylceramide pool [extracellular] + H2O [lysosome] → ADP [lysosome] + glucosylceramide pool [lysosome] + H+ [lysosome] + Pi [lysosome]. Endocytosis of Glucosylceramide, no gene assigned.
- glucosylceramide pool [lysosome] → glucosylceramide pool [cytosol]. (reversible), no gene assigned.
- glucosylceramide pool [cytosol] → glucosylceramide pool [lysosome]. HMR 0769, no gene assigned.
- glucosylceramide pool [cytosol] → glucosylceramide pool [Golgi apparatus]. HMR_8146, encoded by CERT1.
- glucosylceramide pool [Golgi apparatus] → glucosylceramide pool [cytosol]. (reversible), encoded by CERT1.
- glucosylceramide pool [cytosol] → glucosylceramide pool [endoplasmic reticulum]. HMR_0768, encoded by CERT1.
- glucosylceramide pool [extracellular] → glucosylceramide pool [cytosol]. (reversible), encoded by GLTP.
- sphingosine-1-phosphate [cytosol] → sphingosine-1-phosphate [extracellular]. HMR_0782, no gene assigned.
- sphingosine-1-phosphate [extracellular] → sphingosine-1-phosphate [cytosol]. (reversible), no gene assigned.
- sphingosine-1-phosphate [cytosol] → sphingosine-1-phosphate [endoplasmic reticulum]. HMR_8234, no gene assigned.
- sphingosine-1-phosphate [endoplasmic reticulum] → sphingosine-1-phosphate [cytosol]. (reversible), no gene assigned.
- ATP [cytosol] + H2O [cytosol] + sphingosine-1-phosphate [cytosol] → ADP [cytosol] + H+ [cytosol] + Pi [cytosol] + sphingosine-1-phosphate [extracellular]. Export Mediated by ATP Binding Cassette (ABC) Transporters (EC 3.6.3.44), encoded by ABCC1 or ABCA1.
- leukotriene E4 [cytosol] → leukotriene E4 [extracellular]. HMR_1086, encoded by SLC22A10.
- leukotriene E4 [extracellular] → leukotriene E4 [cytosol]. (reversible), encoded by SLC22A10.
- leukotriene E4 [cytosol] → leukotriene E4 [peroxisome]. HMR_1286, no gene assigned.
- leukotriene E4 [cytosol] → leukotriene E4 [nucleus]. HMR_1089, no gene assigned.
- leukotriene E4 [nucleus] → leukotriene E4 [cytosol]. (reversible), no gene assigned.
- O2- [cytosol] → O2- [extracellular]. HMR_3959, no gene assigned.
- O2- [extracellular] → O2- [cytosol]. (reversible), no gene assigned.
- O2- [cytosol] → O2- [mitochondria]. HMR_8411, no gene assigned.
- O2- [mitochondria] → O2- [cytosol]. (reversible), no gene assigned.
- O2- [cytosol] → O2- [peroxisome]. HMR_8414, no gene assigned.
- O2- [peroxisome] → O2- [cytosol]. (reversible), no gene assigned.
- O2- [cytosol] → O2- [nucleus]. HMR_8412, no gene assigned.
- O2- [nucleus] → O2- [cytosol]. (reversible), no gene assigned.
- pyridoxal [cytosol] → pyridoxal [extracellular]. HMR_4062, no gene assigned.
- pyridoxal [extracellular] → pyridoxal [cytosol]. (reversible), no gene assigned.
- pyridoxal-phosphate [cytosol] → pyridoxal-phosphate [extracellular]. HMR_4063, no gene assigned.
- pyridoxal-phosphate [extracellular] → pyridoxal-phosphate [cytosol]. (reversible), no gene assigned.
- pyridoxal-phosphate [cytosol] → pyridoxal-phosphate [mitochondria]. Pyridoxal 5'-Phosphate Transport via Diffusion, Mitochondrial, no gene assigned.
- pyridoxal-phosphate [mitochondria] → pyridoxal-phosphate [cytosol]. Pyridoxal 5'-Phosphate Transport via Diffusion, Mitochondrial (reversible), no gene assigned.
- xanthurenate [cytosol] → xanthurenate [extracellular]. HMR_4249, no gene assigned.
- xanthurenate [extracellular] → xanthurenate [cytosol]. (reversible), no gene assigned.
- fructose [cytosol] → fructose [extracellular]. HMR_4321, encoded by SLC2A9 or SLC2A11 or SLC2A8 or SLC2A5 or SLC2A2 or SLC2A7.
- fructose [extracellular] + Na+ [extracellular] → fructose [cytosol] + Na+ [cytosol]. HMR_8872, encoded by SLC5A9.
- fructose [extracellular] → fructose [cytosol]. (reversible), encoded by SLC2A9 or SLC2A11 or SLC2A8 or SLC2A5 or SLC2A2 or SLC2A7.
- methylimidazoleacetic acid [cytosol] → methylimidazoleacetic acid [extracellular]. HMR_4432, no gene assigned.
- methylimidazoleacetic acid [extracellular] → methylimidazoleacetic acid [cytosol]. (reversible), no gene assigned.
- adenosine [extracellular] + Na+ [extracellular] → adenosine [cytosol] + Na+ [cytosol]. HMR_4845, encoded by SLC28A2 or SLC28A1 or SLC28A3.
- adenosine [cytosol] → adenosine [extracellular]. HMR_5032, encoded by SLC29A1 or SLC29A4 or SLC29A2.
- adenosine [extracellular] + 2 Na+ [extracellular] → adenosine [cytosol] + 2 Na+ [cytosol]. HMR_6355, encoded by SLC28A3.
- adenosine [cytosol] → adenosine [mitochondria]. HMR_5031, encoded by SLC29A1.
- adenosine [mitochondria] → adenosine [cytosol]. (reversible), encoded by SLC29A1.
- adenosine [cytosol] → adenosine [lysosome]. HMR_7714, encoded by SLC29A3.
- adenosine [lysosome] → adenosine [cytosol]. (reversible), encoded by SLC29A3.
- adenosine [cytosol] + H+ [cytosol] → adenosine [extracellular] + H+ [extracellular]. Adenosine Transport Cnt3 (reversible), encoded by SLC29A4 or SLC28A3.
- adenosine [extracellular] + H+ [extracellular] → adenosine [cytosol] + H+ [cytosol]. Adenosine Transport Cnt3, encoded by SLC29A4 or SLC28A3.
- adenosine [cytosol] + inosine [extracellular] + 6.6138e-11 prot_P49327 [cytosol] → adenosine [extracellular] + inosine [cytosol]. (No1), encoded by FASN.
- adenosine [extracellular] → adenosine [cytosol]. (reversible), encoded by SLC29A1 or SLC29A4 or SLC29A2.
- adenosine [extracellular] + inosine [cytosol] + 6.6138e-11 prot_P49327 [cytosol] → adenosine [cytosol] + inosine [extracellular]. (reversible) (No1), encoded by FASN.
- inosine [extracellular] + Na+ [extracellular] → inosine [cytosol] + Na+ [cytosol]. HMR_6353, encoded by SLC28A2 or SLC28A3.
- inosine [cytosol] → inosine [extracellular]. HMR_5042, encoded by SLC29A1 or SLC29A2.
- inosine [extracellular] + 2 Na+ [extracellular] → inosine [cytosol] + 2 Na+ [cytosol]. HMR_6357, encoded by SLC28A3.
- inosine [cytosol] → inosine [mitochondria]. HMR_8910, encoded by SLC29A1.
- inosine [mitochondria] → inosine [cytosol]. (reversible), encoded by SLC29A1.
- inosine [cytosol] → inosine [lysosome]. Transport of Inosine, Faciliated, Lysosomal (reversible), encoded by SLC29A3.
- inosine [lysosome] → inosine [cytosol]. Transport of Inosine, Faciliated, Lysosomal, encoded by SLC29A3.
- H+ [cytosol] + inosine [cytosol] → H+ [extracellular] + inosine [extracellular]. Inosine Transport in via Proton Symport, Reversible (reversible), encoded by SLC28A3.
- H+ [extracellular] + inosine [extracellular] → H+ [cytosol] + inosine [cytosol]. Inosine Transport in via Proton Symport, Reversible, encoded by SLC28A3.
- inosine [extracellular] → inosine [cytosol]. (reversible), encoded by SLC29A1 or SLC29A2.
- adenine [cytosol] → adenine [extracellular]. HMR_4847, encoded by SLC29A2.
- adenine [extracellular] → adenine [cytosol]. (reversible), encoded by SLC29A2.
- adenine [cytosol] → adenine [lysosome]. HMR_7710, encoded by SLC29A3.
- adenine [lysosome] → adenine [cytosol]. (reversible), encoded by SLC29A3.
- hypoxanthine [cytosol] → hypoxanthine [extracellular]. HMR_4848, encoded by SLC29A2.
- hypoxanthine [extracellular] → hypoxanthine [cytosol]. (reversible), encoded by SLC29A2.
- hypoxanthine [cytosol] → hypoxanthine [peroxisome]. HMR_8754, no gene assigned.
- hypoxanthine [cytosol] → hypoxanthine [lysosome]. Hypoxanthine Faciliated Transport from Lysosome (reversible), encoded by SLC29A3.
- hypoxanthine [lysosome] → hypoxanthine [cytosol]. Hypoxanthine Faciliated Transport from Lysosome, encoded by SLC29A3.
- inositol [cytosol] → inositol [extracellular]. HMR_4861, encoded by SLC2A13.
- inositol [extracellular] + Na+ [extracellular] → inositol [cytosol] + Na+ [cytosol]. HMR_8911, encoded by SLC5A3.
- inositol [cytosol] → inositol [endoplasmic reticulum]. HMR_4860, no gene assigned.
- inositol [extracellular] + 2 Na+ [extracellular] → inositol [cytosol] + 2 Na+ [cytosol]. HMR_8912, encoded by SLC5A11 or SLC5A3.
- H+ [extracellular] + inositol [extracellular] → H+ [cytosol] + inositol [cytosol]. HMR_9611, encoded by SLC2A13.
- inositol [extracellular] → inositol [cytosol]. (reversible), encoded by SLC2A13.
- uracil [cytosol] → uracil [extracellular]. HMR_4882, encoded by SLC29A2.
- uracil [extracellular] → uracil [cytosol]. (reversible), encoded by SLC29A2.
- UTP [cytosol] → UTP [extracellular]. HMR_4947, no gene assigned.
- UTP [extracellular] → UTP [cytosol]. (reversible), no gene assigned.
- UTP → pmet_HMR_7796 in the cytosol. (arm), encoded by (NUP160 and NUP133 and NUP37 and NUP98 and NUP107 and NUP43 and NUP85) or NUP50 or NUP188 or NUP93 or NUP88 or NUP155 or NUP153 or NUP214 or NUP210 or NUP42 or NUP54 or NUP58 or NUP210L or RANBP2 or NUP205 or NUP35 or NUP62CL or NUP62 or LENG9.
- pmet_HMR_7796 [cytosol] + 7.0146e-10 prot_P52948 [cytosol] + 7.0146e-10 prot_P57740 [cytosol] + 7.0146e-10 prot_Q12769 [cytosol] + 7.0146e-10 prot_Q8NFH3 [cytosol] + 7.0146e-10 prot_Q8NFH4 [cytosol] + 7.0146e-10 prot_Q8WUM0 [cytosol] + 7.0146e-10 prot_Q9BW27 [cytosol] → UTP [nucleus]. (No1), encoded by NUP160 and NUP133 and NUP37 and NUP98 and NUP107 and NUP43 and NUP85.
- UTP → pmet_HMR_7796_REV in the nucleus. (reversible) (arm), encoded by (NUP160 and NUP133 and NUP37 and NUP98 and NUP107 and NUP43 and NUP85) or NUP50 or NUP188 or NUP93 or NUP88 or NUP155 or NUP153 or NUP214 or NUP210 or NUP42 or NUP54 or NUP58 or NUP210L or RANBP2 or NUP205 or NUP35 or NUP62CL or NUP62 or LENG9.
- 7.0146e-10 prot_P52948 [cytosol] + 7.0146e-10 prot_P57740 [cytosol] + 7.0146e-10 prot_Q12769 [cytosol] + 7.0146e-10 prot_Q8NFH3 [cytosol] + 7.0146e-10 prot_Q8NFH4 [cytosol] + 7.0146e-10 prot_Q8WUM0 [cytosol] + 7.0146e-10 prot_Q9BW27 [cytosol] + pmet_HMR_7796_REV [nucleus] → UTP [cytosol]. (reversible) (No1), encoded by NUP160 and NUP133 and NUP37 and NUP98 and NUP107 and NUP43 and NUP85.
- 7.0146e-10 prot_Q9UKX7 [cytosol] + pmet_HMR_7796_REV [nucleus] → UTP [cytosol]. (reversible) (No2), encoded by NUP50.